7,8-dihydroneopterin triphosphate biosynthesis in Nocardioides euryhalodurans

Class: Cofactor biosynthesis. Proteins placed by automatic annotation (unreviewed entries).

Sub-pathway: 7,8-dihydroneopterin triphosphate from GTP
Step 1 of 1: GTP cyclohydrolase I (EC 3.5.4.16). Genes: folE (EXE57_10000, A0A4V1BDW8)
  GTP + H2O = 7,8-dihydroneopterin 3'-triphosphate + formate + H(+) [RHEA:17473]
